AGORA2 Bartonella quintana RM 11: Peptide metabolism
Organism: Bartonella quintana RM 11
18 reactions and 3 genes.

- L-alanyl-L-aspartate + H2O <=> L-alanine + L-aspartate in the cytosol. Hydrolysis of L-alanyl-L-aspartate (EC 3.4.11.23), encoded by RM11_RS03140 or RM11_RS02075 or RM11_RS00945.
- L-alanyl-L-glutamine + H2O <=> L-alanine + L-glutamine in the cytosol. Hydrolysis of L-alanyl-L-glutamine (EC 3.4.11.23), encoded by RM11_RS03140 or RM11_RS02075 or RM11_RS00945.
- L-alanyl-L-glutamate + H2O <=> L-alanine + L-glutamate in the cytosol. Hydrolysis of L-alanyl-L-glutamate (EC 3.4.11.23), encoded by RM11_RS03140 or RM11_RS02075 or RM11_RS00945.
- L-alanylglycine + H2O <=> L-alanine + Glycine in the cytosol. Hydrolysis of L-alanylglycine (EC 3.4.11.23), encoded by RM11_RS03140 or RM11_RS02075 or RM11_RS00945.
- L-alanyl-L-histidine + H2O <=> L-alanine + L-histidine in the cytosol. Hydrolysis of L-alanyl-L-histidine (EC 3.4.11.23), encoded by RM11_RS03140 or RM11_RS02075 or RM11_RS00945.
- L-alanyl-L-leucine + H2O <=> L-alanine + L-leucine in the cytosol. Hydrolysis of L-alanyl-L-leucine (EC 3.4.11.23), encoded by RM11_RS03140 or RM11_RS02075 or RM11_RS00945.
- L-alanyl-L-threonine + H2O <=> L-alanine + L-threonine in the cytosol. Hydrolysis of L-alanyl-L-threonine (EC 3.4.11.23), encoded by RM11_RS03140 or RM11_RS02075 or RM11_RS00945.
- H2O + L-methionyl-L-alanine <=> L-alanine + L-methionine in the cytosol. Hydrolysis of L-methionyl-L-alanine (EC 3.4.11.23), encoded by RM11_RS03140 or RM11_RS02075 or RM11_RS00945.
- Glycyl-L-methionine + H2O <=> Glycine + L-methionine in the cytosol. Hydrolysis of Glycyl-L-methionine (EC 3.4.11.23), encoded by RM11_RS03140 or RM11_RS02075 or RM11_RS00945.
- Glycyl-L-asparagine + H2O <=> L-asparagine + Glycine in the cytosol. Hydrolysis of Glycyl-L-asparagine (EC 3.4.11.23), encoded by RM11_RS03140 or RM11_RS02075 or RM11_RS00945.
- Glycyl-L-aspartate + H2O <=> L-aspartate + Glycine in the cytosol. Hydrolysis of Glycyl-L-aspartate (EC 3.4.11.23), encoded by RM11_RS03140 or RM11_RS02075 or RM11_RS00945.
- Glycyl-L-glutamine + H2O <=> L-glutamine + Glycine in the cytosol. Hydrolysis of Glycyl-L-glutamine (EC 3.4.11.23), encoded by RM11_RS03140 or RM11_RS02075 or RM11_RS00945.
- Glycyl-L-glutamate + H2O <=> L-glutamate + Glycine in the cytosol. Hydrolysis of Glycyl-L-glutamate (EC 3.4.11.23), encoded by RM11_RS03140 or RM11_RS02075 or RM11_RS00945.
- Glycylleucine + H2O <=> Glycine + L-leucine in the cytosol. Hydrolysis of Glycylleucine (EC 3.4.11.2), encoded by RM11_RS03140 or RM11_RS02075 or RM11_RS00945.
- Glycylphenylalanine + H2O <=> Glycine + L-phenylalanine in the cytosol. Hydrolysis of Glycylphenylalanine (EC 3.4.11.2), encoded by RM11_RS03140 or RM11_RS02075 or RM11_RS00945.
- Glycylproline + H2O <=> Glycine + L-proline in the cytosol. Hydrolysis of Prolylglycine (EC 3.4.13.18), encoded by RM11_RS03140 or RM11_RS02075 or RM11_RS00945.
- Glycyl-L-tyrosine + H2O <=> Glycine + L-tyrosine in the cytosol. Hydrolysis of Glycyl-L-tyrosine (EC 3.4.11.23), encoded by RM11_RS03140 or RM11_RS02075 or RM11_RS00945.
- Gly-Cys + H2O => L-cysteine + Glycine in the cytosol. Gly-Cys aminopeptidase, encoded by RM11_RS03140 or RM11_RS02075 or RM11_RS00945.